A KEGG organism pathway
Organism: Macaca nemestrina (pig-tailed macaque) (Eukaryotes > Animals > Mammals > Primates)
Projected from a reference pathway through KEGG orthologs, so not all of it need apply to this organism.

Interactions and regulation (reference wiring, genes placed by orthology)
* Retinoate/9-cis-Retinoic acid has lost its interaction with the complex of RXRA/RXRB/RXRG + RARB.
* BCL2 inhibits BAX.
* TP53 has lost its interaction with CDKN1A, GADD45B/GADD45A/GADD45G, BAX, BAK1, DDB2 and POLK.
* CYCS group (CYCS, 105495842 [CYC], 105477037 [CYC], 105486922 [CYC], 105477715 [CYC], 105487609 [CYC], 105497820 [CYC], 105491771 [CYC], 112428088 [CYC], 105485043 [CYC], 105495023 [CYC]) has lost its interaction with CASP9.
* CASP9 has lost its interaction with CASP3/105492342 [CASP3].
* APAF1 has lost its interaction with CASP9.
* E2F1/E2F2/E2F3 dissociates from RB1.
* The complex of MAX + MYC induces expression of the complex of CDK4/CDK6 + CCND1 and CKS1B/CKS2/105482768 [CKS1].
* The complex of MAX + MYC inhibits ZBTB17.
* ZBTB17 induces expression of CDKN2B.
* CDKN2B inhibits the complex of CDK4/CDK6 + CCND1.
* The complex of CDK4/CDK6 + CCND1 phosphorylates RB1.
* CKS1B/CKS2/105482768 [CKS1] activates SKP2.
* SKP2 inhibits CDKN1B.
* CDKN1B inhibits the complex of CCNE2/CCNE1 + CDK2.
* The complex of CCNE2/CCNE1 + CDK2 phosphorylates RB1.
* LAMC1 group (LAMC1, LAMB1, LAMA2, LAMA1, FN1, COL4A2, COL4A1, COL4A4, COL4A3, COL4A6, COL4A5, LAMA3, LAMA5, LAMA4, LAMB2, LAMB3, LAMB4, LAMC2, LAMC3) activates the complex of ITGB1 + ITGA2B group (ITGA2B, ITGA2, ITGA3, ITGA6, ITGAV).
* The complex of ITGB1 + ITGA2B group activates PTK2.
* PTK2 activates PIK3CD group (PIK3CD, PIK3CA, PIK3CB, PIK3R1, PIK3R2, PIK3R3).
* PIK3CD group is linked to AKT3/AKT1/AKT2 via Phosphatidylinositol-3,4,5-trisphosphate.
* AKT3/AKT1/AKT2 activates CHUK/IKBKB/105471007 [IKBKG] by phosphorylation.
* CHUK/IKBKB/105471007 [IKBKG] phosphorylates NFKBIA.
* NFKBIA dissociates from NFKB1/RELA.
* NFKB1/RELA induces expression of CCND1, BIRC2 group (BIRC2, BIRC3, XIAP, BIRC7), BCL2L1, TRAF1 group (TRAF1, TRAF2, TRAF3, TRAF6, TRAF4, TRAF5), PTGS2 and NOS2.
* PTEN has lost its interaction with Phosphatidylinositol-3,4,5-trisphosphate.

Genes
* FHIT (105483059): bis(5'-adenosyl)-triphosphatase isoform X1 [K01522; EC 3.6.1.29]
* RARB (105488933): retinoic acid receptor beta isoform X1 [K08528]
* RXRA (105471885): retinoic acid receptor RXR-alpha isoform X1 [K08524]
* RXRB (105474442): retinoic acid receptor RXR-beta isoform X1 [K08525]
* RXRG (105492958): retinoic acid receptor RXR-gamma isoform X1 [K08526]
* TP53 (105473688): cellular tumor antigen p53 [K04451]
* CDKN1A (105474528): cyclin-dependent kinase inhibitor 1 [K06625]
* GADD45B (105485789): growth arrest and DNA damage-inducible protein GADD45 beta [K04402]
* GADD45A (105498437): growth arrest and DNA damage-inducible protein GADD45 alpha [K04402]
* GADD45G (105498812): growth arrest and DNA damage-inducible protein GADD45 gamma [K04402]
* BAX (105478665): apoptosis regulator BAX isoform X1 [K02159]
* BAK1 (105474465): bcl-2 homologous antagonist/killer isoform X1 [K14021]
* DDB2 (105471678): DNA damage-binding protein 2 isoform X1 [K10140]
* POLK (105475129): DNA polymerase kappa isoform X1 [K03511; EC 2.7.7.7]
* BCL2 (105477002): apoptosis regulator Bcl-2 [K02161]
* CYCS (105475711): cytochrome c [K08738]
* 105495842: cytochrome c [K08738]
* 105477037: cytochrome c [K08738]
* 105486922: cytochrome c [K08738]
* 105477715: cytochrome c [K08738]
* 105487609: cytochrome c [K08738]
* 105497820: cytochrome c [K08738]
* 105491771: cytochrome c [K08738]
* 112428088: cytochrome c [K08738]
* 105485043: cytochrome c [K08738]
* 105495023: cytochrome c [K08738]
* APAF1 (105463369): apoptotic protease-activating factor 1 isoform X1 [K02084]
* CASP9 (105473212): caspase-9 [K04399; EC 3.4.22.62]
* CASP3 (105466747): LOW QUALITY PROTEIN: caspase-3 [K02187; EC 3.4.22.56]
* 105492342: caspase-3-like isoform X1 [K02187; EC 3.4.22.56]
* MYC (105492792): myc proto-oncogene protein isoform X1 [K04377]
* MAX (105473705): protein max isoform X2 [K04453]
* ZBTB17 (105473222): zinc finger and BTB domain-containing protein 17 isoform X1 [K10500]
* CDKN2B (105498411): cyclin-dependent kinase 4 inhibitor B [K04685]
* CDK4 (105474081): cyclin-dependent kinase 4 [K02089; EC 2.7.11.22]
* CDK6 (105475503): cyclin-dependent kinase 6 isoform X1 [K02091; EC 2.7.11.22]
* CCND1 (105469727): G1/S-specific cyclin-D1 [K04503]
* CKS1B (105497985): cyclin-dependent kinases regulatory subunit 1 [K02219]
* CKS2 (105498798): cyclin-dependent kinases regulatory subunit 2 [K02219]
* 105482768: cyclin-dependent kinases regulatory subunit 1 [K02219]
* SKP2 (105473080): S-phase kinase-associated protein 2 isoform X1 [K03875]
* CDKN1B (105482108): cyclin-dependent kinase inhibitor 1B isoform X1 [K06624]
* CDK2 (105474169): cyclin-dependent kinase 2 isoform X1 [K02206; EC 2.7.11.22]
* CCNE2 (105497230): G1/S-specific cyclin-E2 isoform X1 [K06626]
* CCNE1 (105487658): G1/S-specific cyclin-E1 isoform X1 [K06626]
* RB1 (105490695): retinoblastoma-associated protein isoform X1 [K06618]
* E2F1 (105496223): transcription factor E2F1 [K17454]
* E2F2 (105494424): LOW QUALITY PROTEIN: transcription factor E2F2 [K09389]
* E2F3 (105482518): transcription factor E2F3 isoform X1 [K06620]
* COL4A2 (105485298): collagen alpha-2(IV) chain [K06237]
* COL4A1 (105485301): LOW QUALITY PROTEIN: collagen alpha-1(IV) chain [K06237]
* COL4A4 (105473978): collagen alpha-4(IV) chain isoform X1 [K06237]
* COL4A3 (105473981): collagen alpha-3(IV) chain isoform X1 [K06237]
* COL4A6 (105490453): collagen alpha-6(IV) chain isoform X1 [K06237]
* COL4A5 (105490456): collagen alpha-5(IV) chain isoform X1 [K06237]
* LAMA2 (105465590): laminin subunit alpha-2 isoform X1 [K05637]
* LAMA1 (105478856): laminin subunit alpha-1 isoform X2 [K05637]
* LAMA3 (105465071): laminin subunit alpha-3 isoform X1 [K06240]
* LAMA5 (105470533): laminin subunit alpha-5 [K06240]
* LAMA4 (105499731): laminin subunit alpha-4 isoform X1 [K06241]
* LAMB1 (105475300): laminin subunit beta-1 [K05636]
* LAMB2 (105480428): laminin subunit beta-2 [K06243]
* LAMB3 (105484900): laminin subunit beta-3 [K06244]
* LAMB4 (105475298): laminin subunit beta-4 isoform X1 [K06245]
* LAMC1 (105484563): laminin subunit gamma-1 isoform X1 [K05635]
* LAMC2 (105484564): laminin subunit gamma-2 isoform X1 [K06246]
* LAMC3 (105464043): LOW QUALITY PROTEIN: laminin subunit gamma-3 [K06247]
* FN1 (105481166): fibronectin isoform X1 [K05717]
* ITGA2 (105499361): integrin alpha-2 [K06481]
* ITGA2B (105469039): integrin alpha-IIb [K06476]
* ITGA3 (105472360): integrin alpha-3 isoform X1 [K06482]
* ITGA6 (105483230): integrin alpha-6 isoform X1 [K06485]
* ITGAV (105468297): LOW QUALITY PROTEIN: integrin alpha-V [K06487]
* ITGB1 (105479922): integrin beta-1 isoform X1 [K05719]
* PTK2 (105488506): focal adhesion kinase 1 [K05725; EC 2.7.10.2]
* PIK3CD (105478978): phosphatidylinositol 4,5-bisphosphate 3-kinase catalytic subunit delta isoform isoform X1 [K00922; EC 2.7.1.153]
* PIK3CA (105489973): phosphatidylinositol 4,5-bisphosphate 3-kinase catalytic subunit alpha isoform [K00922; EC 2.7.1.153]
* PIK3CB (105469947): phosphatidylinositol 4,5-bisphosphate 3-kinase catalytic subunit beta isoform isoform X1 [K00922; EC 2.7.1.153]
* PIK3R1 (105475205): phosphatidylinositol 3-kinase regulatory subunit alpha isoform X1 [K02649]
* PIK3R2 (105488082): LOW QUALITY PROTEIN: phosphatidylinositol 3-kinase regulatory subunit beta [K02649]
* PIK3R3 (105494953): LOW QUALITY PROTEIN: phosphatidylinositol 3-kinase regulatory subunit gamma [K02649]
* PTEN (105480917): phosphatidylinositol 3,4,5-trisphosphate 3-phosphatase and dual-specificity protein phosphatase PTEN isoform X1 [K01110; EC 3.1.3.16, 3.1.3.48, 3.1.3.67]
* AKT3 (105474669): RAC-gamma serine/threonine-protein kinase isoform X1 [K04456; EC 2.7.11.1]
* AKT1 (105489842): RAC-alpha serine/threonine-protein kinase [K04456; EC 2.7.11.1]
* AKT2 (105495343): RAC-beta serine/threonine-protein kinase isoform X1 [K04456; EC 2.7.11.1]
* CHUK (105478402): inhibitor of nuclear factor kappa-B kinase subunit alpha isoform X1 [K04467; EC 2.7.11.10]
* IKBKB (105476527): inhibitor of nuclear factor kappa-B kinase subunit beta isoform X1 [K07209; EC 2.7.11.10]
* 105471007: LOW QUALITY PROTEIN: NF-kappa-B essential modulator-like [K07210]
* NFKBIA (105477978): NF-kappa-B inhibitor alpha [K04734]
* NFKB1 (105486337): nuclear factor NF-kappa-B p105 subunit isoform X3 [K02580]
* RELA (105469585): transcription factor p65 isoform X1 [K04735]
* BIRC2 (105493720): baculoviral IAP repeat-containing protein 2 isoform X1 [K16060]
* BIRC3 (105493721): baculoviral IAP repeat-containing protein 3 [K16060]
* XIAP (105468434): E3 ubiquitin-protein ligase XIAP [K04725; EC 2.3.2.27]
* BIRC7 (105470503): baculoviral IAP repeat-containing protein 7 isoform X1 [K16061]
* BCL2L1 (105496162): bcl-2-like protein 1 isoform X1 [K04570]
* TRAF1 (105487148): TNF receptor-associated factor 1 [K03172]
* TRAF2 (105471953): TNF receptor-associated factor 2 isoform X1 [K03173; EC 2.3.2.27]
* TRAF3 (105467377): TNF receptor-associated factor 3 isoform X1 [K03174]
* TRAF4 (105476400): TNF receptor-associated factor 4 isoform X1 [K09848]
* TRAF5 (105493576): TNF receptor-associated factor 5 isoform X1 [K09849]
* TRAF6 (105471571): TNF receptor-associated factor 6 [K03175; EC 2.3.2.27]
* PTGS2 (105484600): prostaglandin G/H synthase 2 [K11987; EC 1.14.99.1]
* NOS2 (105476942): LOW QUALITY PROTEIN: nitric oxide synthase, inducible [K13241; EC 1.14.13.39]

Compounds on the reference map, across all species
Retinoate; Phosphatidylinositol-3,4,5-trisphosphate; 9-cis-Retinoic acid

This pathway is Small cell lung cancer - Macaca nemestrina (pig-tailed macaque).
KEGG pathway mni05222
Class: Human Diseases > Cancer: specific types

Lung cancer is a leading cause of cancer death among men and women in industrialized countries. Small cell lung carcinoma (SCLC) is a highly aggressive neoplasm, which accounts for approximately 25% of all lung cancer cases. Molecular mechanisms altered in SCLC include induced expression of oncogene, MYC, and loss of tumorsuppressor genes, such as p53, PTEN, RB, and FHIT. The overexpression of MYC proteins in SCLC is largely a result of gene amplification. Such overexpression leads to more rapid proliferation and loss of terminal differentiation. Mutation or deletion of p53 or PTEN can lead to more rapid proliferation and reduced apoptosis. The retinoblastoma gene RB1 encodes a nuclear phosphoprotein that helps to regulate cell-cycle progression. The fragile histidine triad gene FHIT encodes the enzyme diadenosine triphosphate hydrolase, which is thought to have an indirect role in proapoptosis and cell-cycle control.

Related pathways
* Cell cycle; p53 signaling pathway; PI3K-Akt signaling pathway; Apoptosis; Focal adhesion; ECM-receptor interaction
